poly-hydroxy fatty acids biosynthesis

Organism: Arabidopsis lyrata
Source: AlyrataCyc enzyme list, placed on PMN pathways by enzyme name (computationally predicted pathway/genome database)

Steps:
1. α-linolenate + NADPH + dioxygen + H+ => (9Z,12Z)-15,16-epoxyoctadeca-9,12-dienoate + NADP+ + H2O (EC 1.14.13; RXN-12139)
   enzyme: linolenate epoxidase, encoded by AL6G14280, AL3G21990, AL3G13150, AL1G22730, AL2G19390, AL8G37980, AL6G14260
2. (9Z,12Z)-15,16-epoxyoctadeca-9,12-dienoate + H2O => (9Z,12Z)-15,16-dihydroxyoctadeca-9,12-dienoate (EC 3.3.2.10; RXN-12140)
   no enzyme is linked to this step in the database
3. α-linolenate + dioxygen + NADPH + H+ => (12Z,15Z)-9,10-epoxyoctadeca-12,15-dienoate + NADP+ + H2O (EC 1.14.13; RXN-12137)
   enzyme: linolenate epoxidase, encoded by AL6G14280, AL3G21990, AL3G13150, AL1G22730, AL2G19390, AL8G37980, AL6G14260
4. (12Z,15Z)-9,10-epoxyoctadeca-12,15-dienoate + H2O => (12Z,15Z)-9,10-dihydroxyoctadeca-12,15-dienoate (EC 3.3.2.10; RXN-12141)
   no enzyme is linked to this step in the database
5. α-linolenate + dioxygen + NADPH + H+ => (9Z,15Z)-12,13-epoxy-octadeca-9,15-dienoate + NADP+ + H2O (EC 1.14.13; RXN-12138)
   enzyme: linolenate epoxidase, encoded by AL6G14280, AL3G21990, AL3G13150, AL1G22730, AL2G19390, AL8G37980, AL6G14260
6. (9Z,15Z)-12,13-epoxy-octadeca-9,15-dienoate + H2O => (9Z,15Z)-12,13-dihydroxyoctadeca-9,15-dienoate (EC 3.3.2.10; RXN-12142)
   no enzyme is linked to this step in the database
7. a [glycerolipid]-linoleate + 2 ferrocytochrome b5 + dioxygen + 2 H+ => a [glycerolipid]-vernolate + 2 ferricytochrome b5 + H2O (EC 1.14.18; RXN-9703)
   enzyme: linoleate 12-epoxygenase, encoded by AL6G14280, AL3G21990, AL3G13150, AL1G22730, AL2G19390, AL8G37980, AL6G14260
8. vernolate + NADPH + dioxygen + H+ => 9,10-12,13-diepoxyoctadecanoate + NADP+ + H2O (EC 1.14.13; RXN-12136)
   enzyme: vernolate expoxidase, encoded by AL6G14280, AL3G21990, AL3G13150, AL1G22730, AL2G19390, AL8G37980, AL6G14260
9. vernolate + H2O => (9Z)-12,13-dihydroxyoctadeca-9-enoate (EC 3.3.2.10; RXN-12134)
   no enzyme is linked to this step in the database
10. (9Z)-12,13-dihydroxyoctadeca-9-enoate + dioxygen + NADPH + H+ => (9Z)-12,13,17-trihydroxyoctadeca-9-enoate + NADP+ + H2O (EC 1.14.13; RXN-12135)
   no enzyme is linked to this step in the database
11. oleate + NADPH + dioxygen + H+ => 9,10-epoxystearate + NADP+ + H2O (EC 1.14.13; RXN-12143)
   enzyme: oleate epoxidase, encoded by AL6G14280, AL3G21990, AL3G13150, AL1G22730, AL2G19390, AL8G37980, AL6G14260

Genes (7): AL6G14280, AL3G21990, AL3G13150, AL1G22730, AL2G19390, AL8G37980, AL6G14260

Identifier: PWY-6710
Synonyms: free fatty acid epoxidation via a P450
Pathway class: Hydroxylated Fatty Acid Biosynthesis
Linked pathways: 9,10-epoxystearate -> cutin biosynthesis
Evidence in the reference record: experimental
References: PMID 19120447

Summary (from the reference record of this pathway):
An Arabidopsis cytochrome P450, CYP77A4, was shown to catalyze expoxidation of free fatty acids, the first one of its kind characterized in plants [PMID 19120447]. The epoxides can be further metabolized by epoxide hydrolases and fatty acid hydroxylases to diols and poly-hydroxy fatty acids. Some of the derived metabolites are cutin monomers, i.e. 18-hydroxy-9,10-epoxystearate (see cutin biosynthesis), some others have antifungal properties possibly involved in plant defense, i.e. 12,13,17-trihydroxyoctadeca-9-enoate.
